# Cysteine and methionine metabolism - Helicovermis profundi
KEGG pathway hprf00270
Organism: Helicovermis profundi (Prokaryotes > Bacteria > Clostridia > Helicovermis)
Derived from the reference map by orthology, which does not show that the pathway is active here.
Class: Metabolism > Amino acid metabolism

[Cysteine biosynthesis, serine => cysteine (module M00021, complete in this genome)]
1. L-Serine <=> O-Acetyl-L-serine. L-Serine + Acetyl-CoA <=> O-Acetyl-L-serine + CoA (R00586, EC 2.3.1.30). Catalysed by serine O-acetyltransferase: cysE (HLPR_19600).
2. O-Acetyl-L-serine + Hydrogen sulfide => L-Cysteine. O-Acetyl-L-serine + Hydrogen sulfide <=> L-Cysteine + Acetate (R00897, EC 2.5.1.47). Catalysed by cysteine synthase: cysK (HLPR_19610).

[Methionine biosynthesis, aspartate => homoserine => methionine (module M00017, partly present)]
1. L-Aspartate => 4-Phospho-L-aspartate. ATP + L-Aspartate <=> ADP + 4-Phospho-L-aspartate (R00480, EC 2.7.2.4). Catalysed by aspartate kinase: HLPR_03100, HLPR_10190, dapG (HLPR_16310).
2. 4-Phospho-L-aspartate => L-Aspartate 4-semialdehyde. L-Aspartate 4-semialdehyde + Orthophosphate + NADP+ <=> 4-Phospho-L-aspartate + NADPH + H+ (R02291, EC 1.2.1.11). Catalysed by aspartate-semialdehyde dehydrogenase: HLPR_09210.
3. L-Aspartate 4-semialdehyde <=> L-Homoserine. L-Homoserine + NAD+ <=> L-Aspartate 4-semialdehyde + NADH + H+ (R01773, EC 1.1.1.3). Catalysed by homoserine dehydrogenase: HLPR_10220. Alternatively: L-Homoserine + NADP+ <=> L-Aspartate 4-semialdehyde + NADPH + H+ (R01775, EC 1.1.1.3). Catalysed by homoserine dehydrogenase: HLPR_10220.
4. L-Homoserine <=> O-Succinyl-L-homoserine. Reaction R01777. No gene is listed for this step.
5. O-Succinyl-L-homoserine => L-Cystathionine. Reaction R03260. No gene is listed for this step.
6. From the product of step 3: L-Homoserine => O-Phospho-L-homoserine. ATP + L-Homoserine <=> ADP + O-Phospho-L-homoserine (R01771, EC 2.7.1.39). Catalysed by homoserine kinase: thrB (HLPR_10200).
7. O-Phospho-L-homoserine => L-Cystathionine. Reaction R13363. No gene is listed for this step.
8. L-Cystathionine => L-Homocysteine. L-Cystathionine + H2O <=> L-Homocysteine + Ammonia + Pyruvate (R01286, EC 4.4.1.13). Catalysed by cysteine-S-conjugate beta-lyase: HLPR_18760.
9. L-Homocysteine => L-Methionine. 5-Methyltetrahydrofolate + L-Homocysteine <=> Tetrahydrofolate + L-Methionine (R00946, EC 2.1.1.13). Catalysed by 5-methyltetrahydrofolate--homocysteine methyltransferase: HLPR_19700.

[Further reactions]
L-Methionine => S-Adenosyl-L-methionine. Orthophosphate + Diphosphate + S-Adenosyl-L-methionine <=> ATP + L-Methionine + H2O (R00177, EC 2.5.1.6). Catalysed by S-adenosylmethionine synthetase: metK (HLPR_25520).
S-Adenosyl-L-methionine => S-Adenosylmethioninamine. S-Adenosyl-L-methionine + H+ <=> S-Adenosylmethioninamine + CO2 (R00178, EC 4.1.1.50). Catalysed by S-adenosylmethionine decarboxylase: speD (HLPR_03740).
S-Adenosylmethioninamine => 5'-Methylthioadenosine. S-Adenosylmethioninamine + Putrescine <=> 5'-Methylthioadenosine + Spermidine (R01920, EC 2.5.1.16). Catalysed by spermidine synthase: speE (HLPR_23090).
5'-Methylthioadenosine => 5-Methylthio-D-ribose. 5'-Methylthioadenosine + H2O <=> Adenine + 5-Methylthio-D-ribose (R01401, EC 3.2.2.9). Catalysed by adenosylhomocysteine nucleosidase: HLPR_01710, HLPR_18560.
5'-Methylthioadenosine => S-Methyl-5-thio-D-ribose 1-phosphate. 5'-Methylthioadenosine + Orthophosphate <=> Adenine + S-Methyl-5-thio-D-ribose 1-phosphate (R01402, EC 2.4.2.28). Catalysed by purine-nucleoside/S-methyl-5'-thioadenosine phosphorylase / adenosine deaminase: pgeF (HLPR_18220).
S-Methyl-5-thio-D-ribose 1-phosphate <=> S-Methyl-5-thio-D-ribulose 1-phosphate (R04420, EC 5.3.1.23). Catalysed by methylthioribose-1-phosphate isomerase: mtnA (HLPR_14770).
S-Adenosyl-L-homocysteine => S-Ribosyl-L-homocysteine. S-Adenosyl-L-homocysteine + H2O <=> S-Ribosyl-L-homocysteine + Adenine (R00194, EC 3.2.2.9). Catalysed by adenosylhomocysteine nucleosidase: HLPR_01710, HLPR_18560.
L-Methionine => Methanethiol. L-Methionine + H2O <=> Methanethiol + Ammonia + 2-Oxobutanoate (R00654, EC 4.4.1.11). Catalysed by methionine-gamma-lyase: megL (HLPR_14740).
5'-Methylthioadenosine => 5'-S-Methyl-5'-thioinosine. 5'-Methylthioadenosine + H2O <=> 5'-S-Methyl-5'-thioinosine + Ammonia (R09660, EC 3.5.4.31). Catalysed by 5-methylthioadenosine/S-adenosylhomocysteine deaminase: HLPR_14780.
5'-S-Methyl-5'-thioinosine => S-Methyl-5-thio-D-ribose 1-phosphate. 5'-S-Methyl-5'-thioinosine + Orthophosphate <=> Hypoxanthine + S-Methyl-5-thio-D-ribose 1-phosphate (R09668, EC 2.4.2.44). Catalysed by 5'-methylthioinosine phosphorylase: mtnP (HLPR_14760).
L-Aspartate 4-semialdehyde => L-Homocysteine. Hydrogen sulfide + L-Aspartate 4-semialdehyde + 2 Reduced ferredoxin + 2 H+ <=> L-Homocysteine + H2O + 2 Oxidized ferredoxin (R12505, EC 2.8.1.16). Catalysed by L-aspartate semialdehyde sulfurtransferase: HLPR_19650; L-aspartate semialdehyde sulfurtransferase ferredoxin: HLPR_19660.
S-Inosyl-L-homocysteine => S-Adenosyl-L-homocysteine. S-Adenosyl-L-homocysteine + H2O <=> S-Inosyl-L-homocysteine + Ammonia (R00193, EC 3.5.4.28). Catalysed by 5-methylthioadenosine/S-adenosylhomocysteine deaminase: HLPR_14780.
2-Oxobutanoate <=> (S)-2-Aminobutanoate. (S)-2-Aminobutanoate + 2-Oxoglutarate <=> 2-Oxobutanoate + L-Glutamate (R10991, EC 2.6.1.42). Catalysed by branched-chain amino acid aminotransferase: HLPR_06520, ilvE (HLPR_09260).
(S)-2-Aminobutanoate => gamma-L-Glutamyl-L-2-aminobutyrate. ATP + L-Glutamate + (S)-2-Aminobutanoate <=> ADP + Orthophosphate + gamma-L-Glutamyl-L-2-aminobutyrate (R10993, EC 6.3.2.2). Catalysed by glutamate---cysteine ligase: HLPR_19720.
L-Cysteine <=> Pyruvate. L-Cysteine + H2O <=> Hydrogen sulfide + Pyruvate + Ammonia (R00782, EC 4.4.1.13). Catalysed by cysteine-S-conjugate beta-lyase: HLPR_18760.
3-Sulfino-L-alanine => 3-Sulfinylpyruvate. 3-Sulfino-L-alanine + 2-Oxoglutarate <=> 3-Sulfinylpyruvate + L-Glutamate (R02619, EC 2.6.1.1). Catalysed by aspartate aminotransferase: HLPR_00190, HLPR_18500.
Mercaptopyruvate => Pyruvate. Mercaptopyruvate + Thioredoxin <=> Hydrogen sulfide + Pyruvate + Thioredoxin disulfide (R03105, EC 2.8.1.2). Catalysed by thiosulfate/3-mercaptopyruvate sulfurtransferase: HLPR_08540.
L-Cysteine <=> Mercaptopyruvate. L-Cysteine + 2-Oxoglutarate <=> Mercaptopyruvate + Glutamate (R00896, EC 2.6.1.1). Catalysed by aspartate aminotransferase: HLPR_00190, HLPR_18500.
L-Cysteate <=> 3-Sulfopyruvate. L-Cysteate + 2-Oxoglutarate <=> 3-Sulfopyruvate + L-Glutamate (R02433, EC 2.6.1.1). Catalysed by aspartate aminotransferase: HLPR_00190, HLPR_18500.
L-Cystine => Thiocysteine. L-Cystine + H2O <=> Pyruvate + Ammonia + Thiocysteine (R02408, EC 4.4.1.13). Catalysed by cysteine-S-conjugate beta-lyase: HLPR_18760.
L-Serine => Dehydroalanine. L-Serine <=> Dehydroalanine + H2O (R00590, EC 4.3.1.17). Catalysed by L-serine dehydratase: sdaAB (HLPR_06600), sdaAA (HLPR_06610).
3-Phosphonooxypyruvate <=> 3-Phospho-D-glycerate. 3-Phospho-D-glycerate + NAD+ <=> 3-Phosphonooxypyruvate + NADH + H+ (R01513, EC 1.1.1.95). Catalysed by D-3-phosphoglycerate dehydrogenase / 2-oxoglutarate reductase: HLPR_09570.
O-Phospho-L-serine => L-Cysteine. O-Phospho-L-serine + Hydrogen sulfide <=> L-Cysteine + Orthophosphate (R07274, EC 2.5.1.47). Catalysed by cysteine synthase: cysK.

[Modules complete in this genome]
Cysteine biosynthesis, serine => cysteine (M00021)
